Organism: Simplicispira hankyongi. Proteins placed by automatic annotation (unreviewed entries).

Member: 6-carboxytetrahydropterin synthase (EC 4.1.2.50). Genes: queD (D3F03_02895, A0A398CEE9)
  7,8-dihydroneopterin 3'-triphosphate + H2O = 6-carboxy-5,6,7,8-tetrahydropterin + triphosphate + acetaldehyde + 2 H(+) [RHEA:27966]
Member: 7-carboxy-7-deazaguanine synthase (EC 4.3.99.3). Genes: queE (D3F03_02900, A0A398C9F3)
  6-carboxy-5,6,7,8-tetrahydropterin + H(+) = 7-carboxy-7-carbaguanine + NH4(+) [RHEA:27974]
Member: 7-cyano-7-deazaguanine synthase (EC 6.3.4.20). Genes: queC (D3F03_16880, A0A398C1M3)
  7-carboxy-7-carbaguanine + NH4(+) + 2 ATP = 7-cyano-7-carbaguanine + 2 AMP + 2 diphosphate + 2 H(+) [RHEA:27982]

Pathway: 7-cyano-7-deazaguanine biosynthesis (purine metabolism) in Simplicispira hankyongi.
